Phytohormone action > brassinosteroid > conjugation and degradation
Glycine max, MapMan bin assignment (MapMan store resource 533)

Identifier: 11.3.3
Parent bin: Phytohormone action > brassinosteroid
Child terms with annotated genes: Phytohormone action > brassinosteroid > conjugation and degradation > steroid sulphotransferase (1); Phytohormone action > brassinosteroid > conjugation and degradation > brassinosteroid hydroxylase (CYP72B) (3); Phytohormone action > brassinosteroid > conjugation and degradation > brassinosteroid acyltransferase (PIZZA) (2)

Phytohormone action > brassinosteroid > conjugation and degradation > steroid sulphotransferase (1):
- LOC100807092 (cytosolic sulfotransferase 5)

Phytohormone action > brassinosteroid > conjugation and degradation > brassinosteroid hydroxylase (CYP72B) (3):
- LOC100775843 (cytochrome P450 734A1)
- LOC100786200 (cytochrome P450 734A1)
- LOC100780027 (cytochrome P450 734A1)

Phytohormone action > brassinosteroid > conjugation and degradation > brassinosteroid acyltransferase (PIZZA) (2):
- LOC100803347 (brassinosteroid-related acyltransferase 1)
- LOC100779295 (brassinosteroid-related acyltransferase 1)
